Alanine, aspartate and glutamate metabolism - Peptostreptococcus equinus
KEGG pathway peb00250
Organism: Peptostreptococcus equinus (Prokaryotes > Bacteria > Clostridia > Peptostreptococcus)
Derived from the reference map by orthology, which does not show that the pathway is active here.
Class: Metabolism > Amino acid metabolism

Reactions
  L-Glutamate <=> Ammonia + 2-Oxoglutarate. L-Glutamate + NAD+ + H2O <=> 2-Oxoglutarate + Ammonia + NADH + H+ (R00243, EC 1.4.1.2). Catalysed by glutamate dehydrogenase: gluD (O0R46_08655).
  L-Glutamate <=> Ammonia + 2-Oxoglutarate. L-Glutamate + NADP+ + H2O <=> 2-Oxoglutarate + Ammonia + NADPH + H+ (R00248, EC 1.4.1.13). Catalysed by glutamate synthase (NADPH) small chain: gltA (O0R46_04455).
  L-Glutamine + 2-Oxoglutarate => L-Glutamate. 2 L-Glutamate + NADP+ <=> L-Glutamine + 2-Oxoglutarate + NADPH + H+ (R00114, EC 1.4.1.13). Catalysed by glutamate synthase (NADPH) small chain: gltA.
  L-Glutamate => L-Glutamine. ATP + L-Glutamate + Ammonia <=> ADP + Orthophosphate + L-Glutamine (R00253, EC 6.3.1.2). Catalysed by glutamine synthetase: O0R46_04220.
  L-Glutamine => Ammonia + L-Glutamate. L-Glutamine + H2O <=> L-Glutamate + Ammonia (R00256, EC 6.3.5.5). Catalysed by carbamoyl-phosphate synthase large subunit: carB (O0R46_00580); carbamoyl-phosphate synthase small subunit: carA (O0R46_00575).
  L-Glutamine => Carbamoyl phosphate. 2 ATP + L-Glutamine + HCO3- + H2O <=> 2 ADP + Orthophosphate + L-Glutamate + Carbamoyl phosphate (R00575, EC 6.3.5.5). Catalysed by carbamoyl-phosphate synthase large subunit: carB; carbamoyl-phosphate synthase small subunit: carA.
  L-Glutamine => D-Glucosamine 6-phosphate. L-Glutamine + D-Fructose 6-phosphate <=> L-Glutamate + D-Glucosamine 6-phosphate (R00768, EC 2.6.1.16). Catalysed by glutamine---fructose-6-phosphate transaminase (isomerizing): glmS (O0R46_09400).
  L-Glutamine => 5-Phosphoribosylamine. 5-Phosphoribosylamine + Diphosphate + L-Glutamate <=> L-Glutamine + 5-Phospho-alpha-D-ribose 1-diphosphate + H2O (R01072, EC 2.4.2.14). Catalysed by amidophosphoribosyltransferase: purF (O0R46_05335).
  L-Aspartate <=> Oxaloacetate. L-Aspartate + 2-Oxoglutarate <=> Oxaloacetate + L-Glutamate (R00355, EC 2.6.1.1). Catalysed by aspartate aminotransferase: O0R46_00730, O0R46_04210; aspartate aminotransferase: O0R46_02490.
  L-Aspartate => Oxaloacetate. L-Aspartate + H2O + Oxygen <=> Oxaloacetate + Ammonia + Hydrogen peroxide (R00357, EC 1.4.3.16). Catalysed by L-aspartate oxidase: O0R46_01445.
  L-Aspartate => L-Asparagine. ATP + L-Aspartate + Ammonia <=> AMP + Diphosphate + L-Asparagine (R00483, EC 6.3.1.1). Catalysed by aspartate--ammonia ligase: asnA (O0R46_03820).
  L-Asparagine => L-Aspartate. L-Asparagine + H2O <=> L-Aspartate + Ammonia (R00485, EC 3.5.1.1). Catalysed by L-asparaginase: O0R46_07485.
  L-Aspartate <=> D-Aspartate (R00491, EC 5.1.1.13). Catalysed by aspartate racemase: O0R46_03860.
  L-Aspartate <=> L-Asparagine. ATP + L-Aspartate + L-Glutamine + H2O <=> AMP + Diphosphate + L-Asparagine + L-Glutamate (R00578, EC 6.3.5.4). Catalysed by asparagine synthase (glutamine-hydrolysing): asnB (O0R46_05270).
  L-Aspartate => N6-(1,2-Dicarboxyethyl)-AMP. GTP + IMP + L-Aspartate <=> GDP + Orthophosphate + N6-(1,2-Dicarboxyethyl)-AMP (R01135, EC 6.3.4.4). Catalysed by adenylosuccinate synthase: O0R46_01545.
  N6-(1,2-Dicarboxyethyl)-AMP => Fumarate. N6-(1,2-Dicarboxyethyl)-AMP <=> Fumarate + AMP (R01083, EC 4.3.2.2). Catalysed by adenylosuccinate lyase: purB (O0R46_01550).
  L-Aspartate => N-Carbamoyl-L-aspartate. Carbamoyl phosphate + L-Aspartate <=> Orthophosphate + N-Carbamoyl-L-aspartate (R01397, EC 2.1.3.2). Catalysed by aspartate carbamoyltransferase catalytic subunit: pyrB (O0R46_08630).
  L-Aspartate => N-(L-Arginino)succinate. ATP + L-Citrulline + L-Aspartate <=> AMP + Diphosphate + N-(L-Arginino)succinate (R01954, EC 6.3.4.5). Catalysed by argininosuccinate synthase: O0R46_01695.
  N-(L-Arginino)succinate => Fumarate. N-(L-Arginino)succinate <=> Fumarate + L-Arginine (R01086, EC 4.3.2.1). Catalysed by argininosuccinate lyase: argH (O0R46_01700).
